Regulon: Scf00205.g12508 targets
Species: Utricularia gibba
Database: PlantRegMap
Method: promoter scan with the factor's binding motif, no further support

Genes with the motif in their promoter (342):
ctg10656.g26657, ctg15699.g27088, ctg16224.g27118, ctg16311.g27121, ctg17435.g27191, ctg17435.g27192, ctg17776.g27225, ctg23332.g27514, ctg25367.g27609, Scf00001.g122, Scf00001.g239, Scf00001.g251, Scf00001.g296, Scf00001.g297, Scf00001.g9, Scf00002.g523, Scf00003.g638, Scf00003.g680, Scf00005.g1041, Scf00005.g990, Scf00005.g991, Scf00006.g1100, Scf00007.g1271, Scf00008.g1374, Scf00008.g1465,
Scf00010.g1658, Scf00010.g1690, Scf00011.g1717, Scf00011.g1735, Scf00012.g1928, Scf00012.g1929, Scf00013.g1960, Scf00013.g1974, Scf00013.g1995, Scf00014.g2092, Scf00015.g2191, Scf00015.g2195, Scf00015.g2221, Scf00015.g2265, Scf00015.g2266, Scf00016.g2353, Scf00016.g2361, Scf00016.g2398, Scf00017.g2399, Scf00019.g2746, Scf00020.g2764, Scf00020.g2804, Scf00021.g2879, Scf00021.g2880, Scf00021.g2894,
Scf00022.g3001, Scf00022.g3002, Scf00024.g3183, Scf00024.g3185, Scf00024.g3238, Scf00025.g3301, Scf00026.g3386, Scf00026.g3414, Scf00028.g3586, Scf00029.g3673, Scf00029.g3694, Scf00032.g3964, Scf00033.g4023, Scf00033.g4072, Scf00033.g4089, Scf00034.g4109, Scf00035.g4196, Scf00036.g4337, Scf00036.g4357, Scf00038.g4469, Scf00038.g4474, Scf00038.g4531, Scf00039.g4585, Scf00040.g4684, Scf00041.g4779,
Scf00042.g4826, Scf00043.g4894, Scf00043.g4895, Scf00045.g5062, Scf00051.g5518, Scf00052.g5583, Scf00052.g5585, Scf00052.g5605, Scf00053.g5710, Scf00055.g5804, Scf00055.g5822, Scf00056.g5897, Scf00057.g5969, Scf00062.g6322, Scf00063.g6416, Scf00063.g6417, Scf00068.g6675, Scf00068.g6709, Scf00069.g6753, Scf00072.g6904, Scf00073.g6955, Scf00075.g7025, Scf00079.g7268, Scf00081.g7427, Scf00082.g7491,
Scf00082.g7500, Scf00082.g7512, Scf00084.g7630, Scf00086.g7694, Scf00088.g7801, Scf00090.g7911, Scf00091.g7985, Scf00094.g8124, Scf00094.g8137, Scf00095.g8184, Scf00097.g8314, Scf00097.g8325, Scf00098.g8345, Scf00098.g8390, Scf00098.g8391, Scf00099.g8416, Scf00100.g8468, Scf00100.g8469, Scf00101.g8533, Scf00107.g8803, Scf00107.g8804, Scf00107.g8822, Scf00109.g8911, Scf00110.g8923, Scf00110.g8933,
Scf00113.g9124, Scf00114.g9169, Scf00115.g9196, Scf00115.g9197, Scf00115.g9223, Scf00116.g9256, Scf00116.g9257, Scf00116.g9277, Scf00116.g9279, Scf00118.g9387, Scf00121.g9483, Scf00122.g9539, Scf00125.g9677, Scf00125.g9687, Scf00126.g9739, Scf00126.g9740, Scf00127.g9796, Scf00128.g9824, Scf00129.g9838, Scf00130.g9878, Scf00130.g9879, Scf00138.g10209, Scf00145.g10432, Scf00145.g10460, Scf00150.g10640,
Scf00150.g10641, Scf00152.g10712, Scf00152.g10717, Scf00157.g10929, Scf00162.g11134, Scf00163.g11156, Scf00166.g11265, Scf00168.g11349, Scf00170.g11416, Scf00171.g11434, Scf00174.g11530, Scf00179.g11666, Scf00180.g11701, Scf00183.g11750, Scf00186.g11865, Scf00188.g11926, Scf00191.g12029, Scf00194.g12127, Scf00200.g12353, Scf00203.g12442, Scf00211.g12691, Scf00213.g12767, Scf00216.g12871, Scf00217.g12907, Scf00217.g12908,
Scf00218.g12939, Scf00223.g13058, Scf00232.g13323, Scf00232.g13331, Scf00232.g13333, Scf00232.g13334, Scf00237.g13485, Scf00240.g13546, Scf00244.g13635, Scf00248.g13722, Scf00250.g13780, Scf00256.g13934, Scf00262.g14073, Scf00266.g14171, Scf00272.g14326, Scf00274.g14366, Scf00274.g14367, Scf00274.g14376, Scf00279.g14501, Scf00282.g14579, Scf00293.g14831, Scf00296.g14926, Scf00299.g14982, Scf00304.g15096, Scf00307.g15163,
Scf00308.g15182, Scf00312.g15231, Scf00317.g15343, Scf00328.g15568, Scf00329.g15600, Scf00350.g16018, Scf00352.g16092, Scf00353.g16096, Scf00354.g16137, Scf00358.g16195, Scf00362.g16286, Scf00377.g16572, Scf00378.g16596, Scf00381.g16654, Scf00389.g16789, Scf00391.g16834, Scf00400.g17018, Scf00400.g17019, Scf00407.g17133, Scf00415.g17270, Scf00415.g17271, Scf00416.g17287, Scf00419.g17359, Scf00425.g17445, Scf00429.g17511,
Scf00430.g17530, Scf00435.g17631, Scf00439.g17708, Scf00467.g18165, Scf00473.g18245, Scf00473.g18246, Scf00474.g18259, Scf00480.g18341, Scf00481.g18362, Scf00493.g18569, Scf00493.g18570, Scf00494.g18586, Scf00495.g18616, Scf00500.g18674, Scf00508.g18773, Scf00518.g18932, Scf00533.g19116, Scf00533.g19117, Scf00538.g19182, Scf00539.g19190, Scf00540.g19200, Scf00543.g19257, Scf00547.g19313, Scf00555.g19403, Scf00558.g19436,
Scf00575.g19669, Scf00582.g19742, Scf00606.g20017, Scf00612.g20086, Scf00616.g20107, Scf00627.g20212, Scf00630.g20255, Scf00632.g20270, Scf00638.g20324, Scf00650.g20469, Scf00667.g20637, Scf00671.g20686, Scf00671.g20688, Scf00689.g20831, Scf00691.g20854, Scf00696.g20903, Scf00696.g20905, Scf00710.g21035, Scf00711.g21047, Scf00714.g21067, Scf00715.g21084, Scf00716.g21085, Scf00744.g21359, Scf00748.g21394, Scf00764.g21534,
Scf00766.g21557, Scf00786.g21750, Scf00800.g21864, Scf00801.g21876, Scf00812.g21956, Scf00813.g21965, Scf00817.g21994, Scf00817.g21995, Scf00840.g22157, Scf00845.g22207, Scf00853.g22278, Scf00861.g22313, Scf00894.g22554, Scf00900.g22600, Scf00902.g22607, Scf00902.g22608, Scf00917.g22711, Scf00927.g22770, Scf00931.g22789, Scf00946.g22872, Scf00947.g22884, Scf00960.g22977, Scf00980.g23092, Scf00999.g23189, Scf01032.g23370,
Scf01037.g23396, Scf01091.g23673, Scf01111.g23762, Scf01112.g23765, Scf01118.g23795, Scf01134.g23864, Scf01149.g23937, Scf01158.g23992, Scf01173.g24046, Scf01205.g24157, Scf01326.g24521, Scf01388.g24675, Scf01388.g24676, Scf01413.g24747, Scf01420.g24770, Scf01420.g24771, Scf01422.g24776, Scf01431.g24798, Scf01432.g24803, Scf01432.g24804, Scf01438.g24816, Scf01461.g24864, Scf01478.g24899, Scf01478.g24900, Scf01482.g24905,
Scf01487.g24915, Scf01511.g24973, Scf01531.g25008, Scf01718.g25268, Scf01858.g25427, Scf01901.g25473, Scf02083.g25626, Scf02351.g25797, Scf02431.g25845, Scf02560.g25914, Scf02583.g25924, Scf02817.g26022, Scf03196.g26154, Scf03293.g26182, Scf04212.g26397, Scf04379.g26446, Scf04580.g26505
